# beta-Alanine metabolism - Pseudomonas tolaasii
KEGG pathway ptol00410
Organism: Pseudomonas tolaasii (Prokaryotes > Bacteria > other Gammaproteobacteria > Pseudomonas)
Genes are placed on KEGG's reference pathway by orthology. The organism may not use every step.
Only part of this genome's gene assignments is listed here.
Class: Metabolism > Metabolism of other amino acids

## Reactions
Propanoyl-CoA <=> Propenoyl-CoA. Electron-transferring flavoprotein + Propanoyl-CoA <=> Reduced electron-transferring flavoprotein + Propenoyl-CoA (R04432, EC 1.3.8.1). Catalysed by butyryl-CoA dehydrogenase: I7845_14205.
Propenoyl-CoA <=> 3-Hydroxypropionyl-CoA. 3-Hydroxypropionyl-CoA <=> Propenoyl-CoA + H2O (R03045, EC 4.2.1.17). Catalysed by enoyl-CoA hydratase: I7845_14200; 3-hydroxyacyl-CoA dehydrogenase / enoyl-CoA hydratase / 3-hydroxybutyryl-CoA epimerase: I7845_21720; 3-hydroxyacyl-CoA dehydrogenase / enoyl-CoA hydratase / 3-hydroxybutyryl-CoA epimerase / enoyl-CoA isomerase: fadB (I7845_07670).
beta-Alanine <=> 3-Oxopropanoate. beta-Alanine + 2-Oxoglutarate <=> 3-Oxopropanoate + L-Glutamate (R00908, EC 2.6.1.19). Catalysed by 4-aminobutyrate aminotransferase / (S)-3-amino-2-methylpropionate transaminase / 5-aminovalerate transaminase: I7845_05595.
beta-Alanine => Pantothenate. ATP + (R)-Pantoate + beta-Alanine <=> AMP + Diphosphate + Pantothenate (R02473, EC 6.3.2.1). Catalysed by pantoate--beta-alanine ligase: I7845_24720.
5,6-Dihydrouracil <=> Uracil. 5,6-Dihydrouracil + NAD+ <=> Uracil + NADH + H+ (R00977, EC 1.3.1.1). Catalysed by dihydropyrimidine dehydrogenase (NAD+) subunit PreA: preA (I7845_18595).
5,6-Dihydrouracil <=> 3-Ureidopropionate. 5,6-Dihydrouracil + H2O <=> 3-Ureidopropionate (R02269, EC 3.5.2.2). Catalysed by dihydropyrimidinase: hydA (I7845_18585).
3-Aminopropanal => beta-Alanine. 3-Aminopropanal + NAD+ + H2O <=> beta-Alanine + NADH + H+ (R00904, EC 1.2.1.3). Catalysed by aldehyde dehydrogenase (NAD+): I7845_09515, I7845_13575.
4-Aminobutyraldehyde => 4-Aminobutanoate. 4-Aminobutyraldehyde + NAD+ + H2O <=> 4-Aminobutanoate + NADH + H+ (R02549, EC 1.2.1.3). Catalysed by aldehyde dehydrogenase (NAD+): I7845_09515, I7845_13575.

## Modules complete in this genome
Pyrimidine degradation, uracil => beta-alanine, thymine => 3-aminoisobutanoate (M00046)
